L-valine biosynthesis in Klugiella xanthotipulae

Class: Amino-acid biosynthesis. Proteins placed by automatic annotation (unreviewed entries).

Sub-pathway: L-valine from pyruvate
Step 1 of 4: acetolactate synthase (EC 2.2.1.6). Genes: FB466_1465 (A0A543HY23), FB466_1466 (A0A543HY56)
  2 pyruvate + H(+) = (2S)-2-acetolactate + CO2 [RHEA:25249]
Step 2 of 4: ketol-acid reductoisomerase (NADP(+)) (EC 1.1.1.86); ketol-acid reductoisomerase [NAD(P)(+)] (EC 1.1.1.383). Genes: ilvC (FB466_1464, A0A543HXY2)
  (2R)-2,3-dihydroxy-3-methylbutanoate + NADP(+) = (2S)-2-acetolactate + NADPH + H(+) [RHEA:22068]
  (2R,3R)-2,3-dihydroxy-3-methylpentanoate + NADP(+) = (S)-2-ethyl-2-hydroxy-3-oxobutanoate + NADPH + H(+) [RHEA:13493]
Step 3 of 4: dihydroxy-acid dehydratase (EC 4.2.1.9). Genes: ilvD (FB466_1467, A0A543HY00)
  (2R,3R)-2,3-dihydroxy-3-methylpentanoate = (S)-3-methyl-2-oxopentanoate + H2O [RHEA:27694]
  (2R)-2,3-dihydroxy-3-methylbutanoate = 3-methyl-2-oxobutanoate + H2O [RHEA:24809]
Step 4 of 4: branched-chain-amino-acid transaminase (EC 2.6.1.42). Genes: FB466_0192 (A0A543I470)
  L-valine + 2-oxoglutarate = 3-methyl-2-oxobutanoate + L-glutamate [RHEA:24813]
  L-isoleucine + 2-oxoglutarate = (S)-3-methyl-2-oxopentanoate + L-glutamate [RHEA:24801]
  L-leucine + 2-oxoglutarate = 4-methyl-2-oxopentanoate + L-glutamate [RHEA:18321]
